L-tryptophan degradation via kynurenine pathway in Dicentrarchus labrax

Class: Amino-acid degradation. Proteins placed by automatic annotation (unreviewed entries).

Sub-pathway: L-kynurenine from L-tryptophan
Step 1 of 2: tryptophan 2,3-dioxygenase (EC 1.13.11.11). Genes: TDO2 (A0A8C4NWU7)
  L-tryptophan + O2 = N-formyl-L-kynurenine [RHEA:24536]
